ADP-L-glycero-beta-D-manno-heptose biosynthesis in Pseudomonas mangrovi

Class: Nucleotide-sugar biosynthesis. Proteins placed by automatic annotation (unreviewed entries).

Sub-pathway: ADP-L-glycero-beta-D-manno-heptose from D-glycero-beta-D-manno-heptose 7-phosphate
Step 3 of 4: D-glycero-beta-D-manno-heptose 1-phosphate adenylyltransferase (EC 2.7.7.70); D-glycero-beta-D-manno-heptose-7-phosphate kinase (EC 2.7.1.167). Genes: hldE (DBO85_02300, A0A2T5PFI0)
  D-glycero-beta-D-manno-heptose 1-phosphate + ATP + H(+) = ADP-D-glycero-beta-D-manno-heptose + diphosphate [RHEA:27465]
  D-glycero-beta-D-manno-heptose 7-phosphate + ATP = D-glycero-beta-D-manno-heptose 1,7-bisphosphate + ADP + H(+) [RHEA:27473]
